Thiamine diphosphate biosynthesis in Nocardia pseudobrasiliensis

Class: Cofactor biosynthesis. Proteins placed by automatic annotation (unreviewed entries).

Sub-pathway: 4-amino-2-methyl-5-diphosphomethylpyrimidine from 5-amino-1-(5-phospho-D-ribosyl)imidazole
Step 2 of 3: hydroxymethylpyrimidine kinase (EC 2.7.1.49); phosphooxymethylpyrimidine kinase (EC 2.7.4.7). Genes: DFR76_11732 (A0A370HP22), DFR76_10373 (A0A370I8G3)
  4-amino-5-hydroxymethyl-2-methylpyrimidine + ATP = 4-amino-2-methyl-5-(phosphooxymethyl)pyrimidine + ADP + H(+) [RHEA:23096]
  4-amino-2-methyl-5-(phosphooxymethyl)pyrimidine + ATP = 4-amino-2-methyl-5-(diphosphooxymethyl)pyrimidine + ADP [RHEA:19893]

Sub-pathway: thiamine phosphate from 4-amino-2-methyl-5-diphosphomethylpyrimidine and 4-methyl-5-(2-phosphoethyl)-thiazole
Step 1 of 1: thiamine phosphate synthase (EC 2.5.1.3). Genes: thiE (DFR76_11712, A0A370HM68)
  2-(2-carboxy-4-methylthiazol-5-yl)ethyl phosphate + 4-amino-2-methyl-5-(diphosphooxymethyl)pyrimidine + 2 H(+) = thiamine phosphate + CO2 + diphosphate [RHEA:47848]
  2-[(2R,5Z)-2-carboxy-4-methylthiazol-5(2H)-ylidene]ethyl phosphate + 4-amino-2-methyl-5-(diphosphooxymethyl)pyrimidine + 2 H(+) = thiamine phosphate + CO2 + diphosphate [RHEA:47844]
  4-methyl-5-(2-phosphooxyethyl)-thiazole + 4-amino-2-methyl-5-(diphosphooxymethyl)pyrimidine + H(+) = thiamine phosphate + diphosphate [RHEA:22328]

Sub-pathway: thiamine diphosphate from thiamine phosphate
Step 1 of 1: thiamine-phosphate kinase (EC 2.7.4.16). Genes: thiL (DFR76_101937, A0A370IFB1)
  thiamine phosphate + ATP = thiamine diphosphate + ADP [RHEA:15913]

Not placed at a step:
Member: glycine oxidase (EC 1.4.3.19). Genes: DFR76_11713 (A0A370HM75)
  glycine + O2 + H2O = glyoxylate + H2O2 + NH4(+) [RHEA:11532]
Member: tRNA uracil 4-sulfurtransferase (EC 2.8.1.4). Genes: thiI (DFR76_112188, A0A370HX67)
  [ThiI sulfur-carrier protein]-S-sulfanyl-L-cysteine + a uridine in tRNA + 2 reduced [2Fe-2S]-[ferredoxin] + ATP + H(+) = [ThiI sulfur-carrier protein]-L-cysteine + a 4-thiouridine in tRNA + 2 oxidized [2Fe-2S]-[ferredoxin] + AMP + diphosphate [RHEA:24176]
  [ThiS sulfur-carrier protein]-C-terminal Gly-Gly-AMP + S-sulfanyl-L-cysteinyl-[cysteine desulfurase] + AH2 = [ThiS sulfur-carrier protein]-C-terminal-Gly-aminoethanethioate + L-cysteinyl-[cysteine desulfurase] + A + AMP + 2 H(+) [RHEA:43340]
Member: phosphomethylpyrimidine synthase (EC 4.1.99.17). Genes: thiC (DFR76_11735, A0A370HRZ6)
  5-amino-1-(5-phospho-beta-D-ribosyl)imidazole + S-adenosyl-L-methionine = 4-amino-2-methyl-5-(phosphooxymethyl)pyrimidine + CO + 5'-deoxyadenosine + formate + L-methionine + 3 H(+) [RHEA:24840]
Member: thiazole synthase (EC 2.8.1.10). Genes: thiG (DFR76_11715, A0A370HN96)
  [ThiS sulfur-carrier protein]-C-terminal-Gly-aminoethanethioate + 2-iminoacetate + 1-deoxy-D-xylulose 5-phosphate = [ThiS sulfur-carrier protein]-C-terminal Gly-Gly + 2-[(2R,5Z)-2-carboxy-4-methylthiazol-5(2H)-ylidene]ethyl phosphate + 2 H2O + H(+) [RHEA:26297]
